EMBL GEMs Rhizobium tropici CIAT 899: Reactions with no subsystem
Organism: Rhizobium tropici CIAT 899
20 reactions and 20 genes.

1. L-alanine dehydrogenase (ALAD_syn), EC 1.4.1.1
   H+ + Nicotinamide adenine dinucleotide - reduced + Ammonium + Pyruvate => L-Alanine + H2O + Nicotinamide adenine dinucleotide  (cytosol)
   Genes: WP_015339654.1

2. Biomass reaction (Growth)
   0.000215957 10-Formyltetrahydrofolate + 0.497466 L-Alanine + 0.000215957 S-Adenosyl-L-methionine + 0.286451 L-Arginine + 0.233442 L-Asparagine + 0.233442 L-Aspartate + 52.4155 ATP + 0.00504062 Calcium + 0.00504062 Chloride + 0.000557809 Coenzyme A + 9.68419e-05 Co2+ + 0.129292 CTP + 0.000686609 Cu2+ + 0.0886878 L-Cysteine + 0.0253397 DATP + 0.0261638 DCTP + 0.0261638 DGTP + 0.0253397 DTTP + 0.000215957 Flavin adenine dinucleotide oxidized + 0.00650293 Fe2+ + 0.00756142 Fe3+ + 0.254849 L-Glutamine + 0.254849 L-Glutamate + 0.59329 Glycine + 0.208303 GTP + 47.0666 H2O + 0.0917461 L-Histidine + 0.281354 L-Isoleucine + 0.189029 Potassium + 0.436303 L-Leucine + 0.332324 L-Lysine + 0.148832 L-Methionine + 0.00840103 Magnesium + 0.000215957 5,10-Methylenetetrahydrofolate + 0.000669178 Mn2+ + 9.68419e-05 Menaquinol 8 + 0.00177318 Nicotinamide adenine dinucleotide + 0.000432883 Nicotinamide adenine dinucleotide phosphate + 0.179414 L-Phenylalanine + 0.214074 L-Proline + 0.000215957 Pyridoxal 5'-phosphate + 0.000215957 Riboflavin + 0.208977 L-Serine + 0.004201 Sulfate + 0.000215957 5,6,7,8-Tetrahydrofolate + 0.000215957 Thiamine diphosphate + 0.245675 L-Threonine + 0.0550478 L-Tryptophan + 0.133541 L-Tyrosine + 0.0968419 Undecaprenyl-diphospho-N-acetylmuramoyl-(N-acetylglucosamine)-L-ala-D-glu-meso-2,6-diaminopimeloyl-D-ala-D-ala + 0.139553 UTP + 0.409798 L-Valine + 0.000330231 Zinc => 52.2462 ADP + 52.2462 H+ + 52.242 Phosphate + 0.749462 Diphosphate  (cytosol)

3. Alcohol dehydrogenase (propanol) (ALCD3), EC 1.1.1.202
   Nicotinamide adenine dinucleotide + 1-Propanol <=> H+ + Nicotinamide adenine dinucleotide - reduced + Propanal  (cytosol)
   Genes: WP_015340389.1 or WP_015341384.1

4. Arsenate reductase (thioredoxin) (ASR2), EC 1.20.4.4
   Arsenate + Reduced thioredoxin => Arsenite + H2O + Oxidized thioredoxin  (cytosol)
   Genes: WP_015341223.1

5. 3 hydroxyacyl CoA dehydratase  3 hydroxydodecanoyl CoA (ECOAH5_2)
   (S)-3-Hydroxydodecanoyl-CoA <=> H2O + Trans Dodec 2 enoyl CoA  (cytosol)
   Genes: WP_015339782.1

6. NAD(P)H-flavin oxidoreductase (FLDO), EC 1.5.1.39
   Reduced FMN + Nicotinamide adenine dinucleotide phosphate => FMN + H+ + Nicotinamide adenine dinucleotide phosphate - reduced  (cytosol)
   Genes: WP_015343415.1 or WP_028755187.1

7. Glutaredoxin reductase (GRXR), EC 1.8.4.2
   Glutaredoxin (oxidized) + 2 Reduced glutathione => Glutaredoxin (reduced) + Oxidized glutathione  (cytosol)
   Genes: WP_015340050.1 or WP_015341281.1

8. SCYSSL (SCYSSL_1)
   2 Reduced glutathione + S-Sulfo-L-cysteine <=> L-Cysteine + Oxidized glutathione + H+ + Sulfite  (cytosol)

9. 3 hydroxyacyl CoA dehydrogenase  acetoacetyl CoA (HACD1_2)
   Acetoacetyl-CoA + H+ + Nicotinamide adenine dinucleotide - reduced <=> Nicotinamide adenine dinucleotide + S 3 Hydroxybutyryl CoA  (cytosol)
   Genes: WP_015341313.1

10. 3 hydroxyacyl CoA dehydratase  3 hydroxybutanoyl CoA (ECOAH1_2)
   S 3 Hydroxybutyryl CoA <=> Crotonoyl-CoA + H2O  (cytosol)
   Genes: WP_015339782.1

11. Acetohydroxy acid isomeroreductase (KARA1i), EC 1.1.1.86
   (S)-2-Acetolactate + H+ + Nicotinamide adenine dinucleotide phosphate - reduced => (R)-2,3-Dihydroxy-3-methylbutanoate + Nicotinamide adenine dinucleotide phosphate  (cytosol)
   Genes: WP_015340257.1

12. 3-ketoacyl-CoA thiolase (KAT2), EC 2.3.1.9
   3-Oxohexanoyl-CoA + Coenzyme A => Acetyl-CoA + Butanoyl-CoA  (cytosol)
   Genes: WP_015341556.1

13. Hydroxymethylglutaryl CoA synthase (ir) (HMGCOASi), EC 2.3.3.10
   Acetoacetyl-CoA + Acetyl-CoA + H2O => Coenzyme A + H+ + Hydroxymethylglutaryl CoA  (cytosol)

14. Phosphoglucosamine mutase (PGAMTi), EC 5.4.2.10
   D-Glucosamine 6-phosphate => D-Glucosamine 1-phosphate  (cytosol)
   Genes: WP_015338463.1

15. Phosphoglycerate kinase (PGK_1)
   3-Phospho-D-glyceroyl phosphate + ADP <=> 3-Phospho-D-glycerate + ATP  (cytosol)
   Genes: WP_015341022.1

16. Phosphoglycerate mutase (PGM_1), EC 5.4.2.12
   3-Phospho-D-glycerate <=> D-Glycerate 2-phosphate  (cytosol)
   Genes: WP_015339038.1 or WP_015339355.1

17. Succinyldiaminopimelate transaminase (SDPTAi), EC 2.6.1.17
   L-Glutamate + N-Succinyl-2-L-amino-6-oxoheptanedioate => 2-Oxoglutarate + N-Succinyl-LL-2,6-diaminoheptanedioate  (cytosol)
   Genes: WP_015338721.1

18. Xylose isomerase (XYLI2i), EC 5.3.1.5
   D-Fructose => D-Glucose  (cytosol)
   Genes: WP_015341171.1

19. Oxygen Independent coproporphyrinogen-III oxidase (CPPPGOAN2_1)
   2 S-Adenosyl-L-methionine + Coproporphyrinogen III + 2 Nicotinamide adenine dinucleotide phosphate - reduced + 2 Ferredoxin (oxidized form 4:2) => 2 CO2 + 2 5'-Deoxyadenosine + 2 H+ + 2 L-Methionine + 2 Nicotinamide adenine dinucleotide phosphate + Protoporphyrinogen IX + 2 Ferredoxin (reduced form 4:2)  (cytosol)
   Genes: WP_004125896.1

20. Ferredoxin : nadp reductase (FRNDPR2r_1)
   H+ + Nicotinamide adenine dinucleotide - reduced + 2 Nicotinamide adenine dinucleotide phosphate + Ferredoxin (reduced form 4:2) => Nicotinamide adenine dinucleotide + 2 Nicotinamide adenine dinucleotide phosphate - reduced + Ferredoxin (oxidized form 4:2)  (cytosol)
   Genes: WP_015340818.1

Genes: WP_015339654.1, WP_015340389.1, WP_015341384.1, WP_015341223.1, WP_004125896.1, WP_015339782.1, WP_015343415.1, WP_028755187.1, WP_015340818.1, WP_015340050.1, WP_015341281.1, WP_015341313.1, WP_015340257.1, WP_015341556.1, WP_015338463.1, WP_015341022.1, WP_015339038.1, WP_015339355.1, WP_015338721.1, WP_015341171.1